MapMan bin: Protein translocation > endoplasmic reticulum > co-translational insertion system
Species: Helianthus annuus
Database: MapMan bin assignment (PLAZA 5.0)
Identifier: 23.3.1
Parent bin: Protein translocation > endoplasmic reticulum
Child terms with annotated genes: Protein translocation > endoplasmic reticulum > co-translational insertion system > SRP (signal recognition particle) complex (9); Protein translocation > endoplasmic reticulum > co-translational insertion system > SRP (signal recognition particle) receptor complex (3); Protein translocation > endoplasmic reticulum > co-translational insertion system > Sec61 subcomplex (10); Protein translocation > endoplasmic reticulum > co-translational insertion system > accessory component Sec62 (2); Protein translocation > endoplasmic reticulum > co-translational insertion system > accessory component Sec63 (2); Protein translocation > endoplasmic reticulum > co-translational insertion system > accessory component TPR7 (2)

Protein translocation > endoplasmic reticulum > co-translational insertion system > SRP (signal recognition particle) complex (9):
HanXRQChr06g0166421 HanXRQChr06g0164391 HanXRQChr02g0033421 HanXRQChr09g0273891 HanXRQChr04g0126141 HanXRQChr01g0005311 HanXRQChr17g0534691 HanXRQChr04g0097901 HanXRQChr14g0432491

Protein translocation > endoplasmic reticulum > co-translational insertion system > SRP (signal recognition particle) receptor complex (3):
- HanXRQChr05g0143981
- HanXRQChr06g0180611
- HanXRQChr13g0415431

Protein translocation > endoplasmic reticulum > co-translational insertion system > Sec61 subcomplex (10):
- HanXRQChr16g0519111
- HanXRQChr05g0155171
- HanXRQChr14g0450821
- HanXRQChr17g0568171
- HanXRQChr02g0055921
- HanXRQChr07g0198191
- HanXRQChr17g0557191
- HanXRQChr16g0519721
- HanXRQChr11g0342541
- HanXRQChr04g0123411

Protein translocation > endoplasmic reticulum > co-translational insertion system > accessory component Sec62 (2):
- HanXRQChr02g0051301
- HanXRQChr13g0401501

Protein translocation > endoplasmic reticulum > co-translational insertion system > accessory component Sec63 (2):
- HanXRQChr14g0433471
- HanXRQChr07g0202321

Protein translocation > endoplasmic reticulum > co-translational insertion system > accessory component TPR7 (2):
- HanXRQChr05g0137041
- HanXRQChr13g0420391
